Organism: Acidianus ambivalens. Proteins placed by automatic annotation (unreviewed entries).

Member: geranylgeranylglycerol-phosphate geranylgeranyltransferase (EC 2.5.1.42). Genes: D1866_00680 (A0A650CSB0)
  sn-3-O-(geranylgeranyl)glycerol 1-phosphate + (2E,6E,10E)-geranylgeranyl diphosphate = 2,3-bis-O-(geranylgeranyl)-sn-glycerol 1-phosphate + diphosphate [RHEA:18109]
Member: sn-glycerol-1-phosphate dehydrogenase (EC 1.1.1.261). Genes: egsA (D1866_10950, A0A650CXL2)
  sn-glycerol 1-phosphate + NADP(+) = dihydroxyacetone phosphate + NADPH + H(+) [RHEA:21416]
  sn-glycerol 1-phosphate + NAD(+) = dihydroxyacetone phosphate + NADH + H(+) [RHEA:21412]
Member: phosphoglycerol geranylgeranyltransferase (EC 2.5.1.41). Genes: D1866_11765 (A0A650CXI3)
  sn-glycerol 1-phosphate + (2E,6E,10E)-geranylgeranyl diphosphate = sn-3-O-(geranylgeranyl)glycerol 1-phosphate + diphosphate [RHEA:23404]
Member: CDP-2,3-bis-(O-geranylgeranyl)-sn-glycerol synthase (EC 2.7.7.67). Genes: carS (D1866_10330, A0A650CWP5)
  2,3-bis-O-(geranylgeranyl)-sn-glycerol 1-phosphate + CTP + H(+) = CDP-2,3-bis-O-(geranylgeranyl)-sn-glycerol + diphosphate [RHEA:25690]

Pathway: glycerophospholipid metabolism (membrane lipid metabolism) in Acidianus ambivalens.
